Organism: Bursaphelenchus okinawaensis. Proteins placed by automatic annotation (unreviewed entries).

Member: deoxyhypusine monooxygenase (EC 1.14.99.29). Genes: BOKJ2_LOCUS1884 (A0A811JV71)
  [eIF5A protein]-deoxyhypusine + AH2 + O2 = [eIF5A protein]-hypusine + A + H2O [RHEA:14101]

Pathway: eIF5A hypusination (protein modification) in Bursaphelenchus okinawaensis.
